L-threonine biosynthesis in Streptomyces indicus

Class: Amino-acid biosynthesis. Proteins placed by automatic annotation (unreviewed entries).

Sub-pathway: L-threonine from L-aspartate
Step 1 of 5: aspartate kinase (EC 2.7.2.4). Genes: SAMN05421806_10867 (A0A1G9CD36)
  L-aspartate + ATP = 4-phospho-L-aspartate + ADP [RHEA:23776]
Step 2 of 5: aspartate-semialdehyde dehydrogenase (EC 1.2.1.11). Genes: asd (SAMN05421806_10866, A0A1G9CCY3), asd (SAMN05421806_115170, A0A1G9GDY4)
  L-aspartate 4-semialdehyde + phosphate + NADP(+) = 4-phospho-L-aspartate + NADPH + H(+) [RHEA:24284]
Step 3 of 5: homoserine dehydrogenase (EC 1.1.1.3). Genes: SAMN05421806_102459 (A0A1G8WGU0)
  L-homoserine + NAD(+) = L-aspartate 4-semialdehyde + NADH + H(+) [RHEA:15757]
  L-homoserine + NADP(+) = L-aspartate 4-semialdehyde + NADPH + H(+) [RHEA:15761]
Step 4 of 5: homoserine kinase (EC 2.7.1.39). Genes: thrB (SAMN05421806_102457, A0A1G8WIE8)
  L-homoserine + ATP = O-phospho-L-homoserine + ADP + H(+) [RHEA:13985]
Step 5 of 5: threonine synthase (EC 4.2.3.1). Genes: SAMN05421806_102458 (A0A1G8WIG1)
  O-phospho-L-homoserine + H2O = L-threonine + phosphate [RHEA:10840]
